Archaeal ribosomal proteins in Ligilactobacillus salivarius

Genome GCF_900094615.1 (Bacilli); 1 of 33 orthologous groups present.

- Rpl7Ae, Ribosomal protein L7Ae (RNA K-turn-binding protein) (COG1358): BQ1177_RS07365 (WP_003699904.1, 101 aa)
Not found in this genome: RPP1A (COG2058), RPL13 (COG4352), RPL14A (COG2163), RPL15A (COG1632), RPL18A (COG1727), RPL19A (COG2147), RPL20A (COG2157), RPL21A (COG2139), RPL24A (COG2075), RPL30E (COG1911), RPL31A (COG2097), Rpl32e (COG1717), RPL34A (COG2174), Rpl35A (COG2451), RPL43A (COG1997), RPL37A (COG2126), RPL39 (COG2167), RPL40A (COG1552), RPL42A (COG1631), RPS3A (COG1890), RPS4A (COG1471), RPS6A (COG2125), RPS8A (COG2007), RPS17A (COG1383), RPS19A (COG2238), RPS24A (COG2004), RPS25 (COG4901), RPS26B (COG4830), RPS27ae (COG1998), RPS27A (COG2051), RPS28A (COG2053), RPS30 (COG4919)
